L-histidine biosynthesis in Candidatus Methylacidithermus pantelleriae

Class: Amino-acid biosynthesis. Proteins placed by automatic annotation (unreviewed entries).

Sub-pathway: L-histidine from 5-phospho-alpha-D-ribose 1-diphosphate
Step 1 of 9: ATP phosphoribosyltransferase (EC 2.4.2.17). Genes: hisG (MPNT_60084, A0A8J2BP96)
  1-(5-phospho-beta-D-ribosyl)-ATP + diphosphate = 5-phospho-alpha-D-ribose 1-diphosphate + ATP [RHEA:18473]
Step 3 of 9: phosphoribosyl-AMP cyclohydrolase (EC 3.5.4.19); phosphoribosyl-ATP diphosphatase (EC 3.6.1.31). Genes: MPNT_40185 (A0A8J2FWV6)
  1-(5-phospho-beta-D-ribosyl)-5'-AMP + H2O = 1-(5-phospho-beta-D-ribosyl)-5-[(5-phospho-beta-D-ribosylamino)methylideneamino]imidazole-4-carboxamide [RHEA:20049]
  1-(5-phospho-beta-D-ribosyl)-ATP + H2O = 1-(5-phospho-beta-D-ribosyl)-5'-AMP + diphosphate + H(+) [RHEA:22828]
Step 4 of 9: 1-(5-phosphoribosyl)-5-[(5-phosphoribosylamino)methylideneamino]imidazole-4-carboxamide isomerase (EC 5.3.1.16). Genes: hisA (MPNT_180008, A0A8J2BK35)
  1-(5-phospho-beta-D-ribosyl)-5-[(5-phospho-beta-D-ribosylamino)methylideneamino]imidazole-4-carboxamide = 5-[(5-phospho-1-deoxy-D-ribulos-1-ylimino)methylamino]-1-(5-phospho-beta-D-ribosyl)imidazole-4-carboxamide [RHEA:15469]
Step 5 of 9: imidazole glycerol-phosphate synthase (EC 4.3.2.10). Genes: hisF (MPNT_40073, A0A8J2BQ60)
  5-[(5-phospho-1-deoxy-D-ribulos-1-ylimino)methylamino]-1-(5-phospho-beta-D-ribosyl)imidazole-4-carboxamide + L-glutamine = D-erythro-1-(imidazol-4-yl)glycerol 3-phosphate + 5-amino-1-(5-phospho-beta-D-ribosyl)imidazole-4-carboxamide + L-glutamate + H(+) [RHEA:24793]
Step 5 of 9: imidazole glycerol-phosphate synthase (EC 4.3.2.10); glutaminase (EC 3.5.1.2). Genes: hisH (MPNT_180007, A0A8J2BSD9)
  5-[(5-phospho-1-deoxy-D-ribulos-1-ylimino)methylamino]-1-(5-phospho-beta-D-ribosyl)imidazole-4-carboxamide + L-glutamine = D-erythro-1-(imidazol-4-yl)glycerol 3-phosphate + 5-amino-1-(5-phospho-beta-D-ribosyl)imidazole-4-carboxamide + L-glutamate + H(+) [RHEA:24793]
  L-glutamine + H2O = L-glutamate + NH4(+) [RHEA:15889]
Step 6 of 9: imidazoleglycerol-phosphate dehydratase (EC 4.2.1.19). Genes: hisB (MPNT_60028, A0A8J2FPK8)
  D-erythro-1-(imidazol-4-yl)glycerol 3-phosphate = 3-(imidazol-4-yl)-2-oxopropyl phosphate + H2O [RHEA:11040]
Step 7 of 9: histidinol-phosphate transaminase (EC 2.6.1.9). Genes: hisC (MPNT_110041, A0A8J2BGM6)
  L-histidinol phosphate + 2-oxoglutarate = 3-(imidazol-4-yl)-2-oxopropyl phosphate + L-glutamate [RHEA:23744]
Step 8 of 9: histidinol-phosphatase (EC 3.1.3.15). Genes: MPNT_50080 (A0A8J2FTC7)
  L-histidinol phosphate + H2O = L-histidinol + phosphate [RHEA:14465]
